(R)-pantothenate biosynthesis in Stutzerimonas kirkiae

Class: Cofactor biosynthesis. Proteins placed by automatic annotation (unreviewed entries).

Sub-pathway: (R)-pantoate from 3-methyl-2-oxobutanoate
Step 1 of 2: 3-methyl-2-oxobutanoate hydroxymethyltransferase (EC 2.1.2.11). Genes: panB (DNJ96_07325, A0A4V2KD97)
  (6R)-5,10-methylene-5,6,7,8-tetrahydrofolate + 3-methyl-2-oxobutanoate + H2O = 2-dehydropantoate + (6S)-5,6,7,8-tetrahydrofolate [RHEA:11824]
Step 2 of 2: 2-dehydropantoate 2-reductase (EC 1.1.1.169). Genes: DNJ96_18885 (A0A4Q9QVM5), DNJ96_16155 (A0A4Q9R002)
  (R)-pantoate + NADP(+) = 2-dehydropantoate + NADPH + H(+) [RHEA:16233]

Sub-pathway: beta-alanine from L-aspartate
Step 1 of 1: aspartate 1-decarboxylase (EC 4.1.1.11). Genes: panD (DNJ96_07315, A0A4Q9RCA7)
  L-aspartate + H(+) = beta-alanine + CO2 [RHEA:19497]

Sub-pathway: (R)-pantothenate from (R)-pantoate and beta-alanine
Step 1 of 1: pantoate--beta-alanine ligase (AMP-forming) (EC 6.3.2.1). Genes: panC (DNJ96_07320, A0A4Q9RAV1)
  (R)-pantoate + beta-alanine + ATP = (R)-pantothenate + AMP + diphosphate + H(+) [RHEA:10912]
